Pathway: Sulfur metabolism - Enterococcus saccharolyticus
KEGG pathway esy00920
Organism: Enterococcus saccharolyticus (Prokaryotes > Bacteria > Bacilli > Enterococcus)
The steps and any description are KEGG's general ones. This genome's genes are matched to them by orthology.
Only part of this genome's gene assignments is listed here.
Class: Metabolism > Energy metabolism

Cysteine biosynthesis, serine => cysteine (module M00021, complete in this genome):
Step 1: L-Serine => O-Acetyl-L-serine. L-Serine + Acetyl-CoA <=> O-Acetyl-L-serine + CoA (R00586, EC 2.3.1.30). Catalysed by serine O-acetyltransferase: epsC (ACMHDP_09320).
Step 2: O-Acetyl-L-serine + Hydrogen sulfide => L-Cysteine. O-Acetyl-L-serine + Hydrogen sulfide <=> L-Cysteine + Acetate (R00897, EC 2.5.1.47). Catalysed by cysteine synthase: cysK (ACMHDP_02675).

Other genes on the map:
  ACMHDP_00215: ABC transporter substrate-binding protein [K15551]

Modules complete in this genome:
  Cysteine biosynthesis, serine => cysteine (M00021)
